TRNA-queuosine biosynthesis in Oceanipulchritudo coccoides

Class: tRNA modification. Proteins placed by automatic annotation (unreviewed entries).

Member: tRNA-guanosine(34) preQ1 transglycosylase (EC 2.4.2.29). Genes: tgt (G0Q06_04470, A0A6B2M0X7)
  7-aminomethyl-7-carbaguanine + guanosine(34) in tRNA = 7-aminomethyl-7-carbaguanosine(34) in tRNA + guanine [RHEA:24104]
Member: S-adenosylmethionine:tRNA ribosyltransferase-isomerase (EC 2.4.99.17). Genes: queA (G0Q06_09990, A0A6B2M1A7)
  7-aminomethyl-7-carbaguanosine(34) in tRNA + S-adenosyl-L-methionine = epoxyqueuosine(34) in tRNA + adenine + L-methionine + 2 H(+) [RHEA:32155]
